Organism: Singulisphaera acidiphila DSM 18658, genome GCF_000242455.2 (Planctomycetota); 11 of 27 orthologous groups of one pathway present.

- GspD, Type II/type III secretion systems/type IV pilus secretin GspD/PulD/PilQ/YscC/InvG/EscC/HrcC,GspD/ SctC family (COG1450): SINAC_RS31865 (WP_015249667.1, 1055 aa), SINAC_RS40830 (WP_015248376.1, 1455 aa)
- GspE, Type II secretion system/type IV pilus assembly ATPase GspE/PulE/PilB (COG2804): SINAC_RS25770 (WP_015248503.1, 582 aa), SINAC_RS31325 (WP_020466373.1, 402 aa), SINAC_RS31615 (WP_015249619.1, 572 aa), SINAC_RS31630 (WP_015249621.1, 577 aa), SINAC_RS31840 (WP_015249661.1, 575 aa)
- GspF, Type II secretion system/type IV pilus membrane platform protein GspF/PulF/PilC (COG1459): SINAC_RS07735 (WP_015245128.1, 422 aa), SINAC_RS31240 (WP_015249542.1, 410 aa), SINAC_RS31245 (WP_237722622.1, 335 aa), SINAC_RS31250 (WP_015249544.1, 360 aa), SINAC_RS31610 (WP_015249618.1, 416 aa), SINAC_RS31835 (WP_015249660.1, 364 aa), SINAC_RS35660 (WP_015250394.1, 409 aa)
- GspL, Type II secretion system/type IV pilus alignment protein GspL/PulL/PilM (COG4972): SINAC_RS25145 (WP_015248379.1, 830 aa), SINAC_RS31855 (WP_015249664.1, 500 aa)
- GspO, Type II secretion system/type IV prepilin peptidase GspO/PulO/PilD (COG1989): SINAC_RS12920 (WP_015246089.1, 313 aa), SINAC_RS31805 (WP_015249654.1, 155 aa)
- GspO, Type II secretion system/type IV prepilin peptidase GspO/PulO/PilD (COG2165): SINAC_RS00335 (WP_015243713.1, 355 aa), SINAC_RS00360 (WP_015243718.1, 315 aa), SINAC_RS00370 (WP_015243720.1, 413 aa), SINAC_RS00380 (WP_015243722.1, 337 aa), SINAC_RS00430 (WP_015243731.1, 338 aa), SINAC_RS00460 (WP_015243738.1, 344 aa), SINAC_RS00485 (WP_015243743.1, 382 aa), SINAC_RS00610 (WP_315850090.1, 350 aa), SINAC_RS00880 (WP_015243818.1, 350 aa), SINAC_RS00910 (WP_015243823.1, 321 aa), SINAC_RS00945 (WP_015243830.1, 369 aa), SINAC_RS00975 (WP_015243836.1, 323 aa), SINAC_RS01015 (WP_015243844.1, 326 aa), SINAC_RS01365 (WP_015243908.1, 339 aa), SINAC_RS01395 (WP_015243916.1, 341 aa), SINAC_RS01550 (WP_015243945.1, 317 aa), SINAC_RS01760 (WP_015243985.1, 343 aa), SINAC_RS01995 (WP_015244033.1, 380 aa), SINAC_RS02020 (WP_015244038.1, 392 aa), SINAC_RS02090 (WP_015244053.1, 325 aa), SINAC_RS02700 (WP_015244165.1, 317 aa), SINAC_RS02755 (WP_015244177.1, 348 aa), SINAC_RS03025 (WP_015244224.1, 358 aa), SINAC_RS03120 (WP_015244243.1, 367 aa), SINAC_RS03165 (WP_015244253.1, 335 aa), SINAC_RS03335 (WP_015244283.1, 835 aa), SINAC_RS03505 (WP_015244314.1, 329 aa), SINAC_RS03720 (WP_015244356.1, 357 aa), SINAC_RS03950 (WP_015244399.1, 344 aa), SINAC_RS04025 (WP_015244413.1, 372 aa), SINAC_RS04120 (WP_015244433.1, 406 aa), SINAC_RS04155 (WP_015244440.1, 360 aa), SINAC_RS04355 (WP_015244478.1, 335 aa), SINAC_RS04365 (WP_015244480.1, 344 aa), SINAC_RS04420 (WP_015244490.1, 332 aa), SINAC_RS04575 (WP_015244515.1, 510 aa), SINAC_RS05165 (WP_015244631.1, 336 aa), SINAC_RS05510 (WP_015244696.1, 335 aa), SINAC_RS06230 (WP_015244832.1, 353 aa), SINAC_RS06620 (WP_015244909.1, 385 aa), SINAC_RS06650 (WP_015244916.1, 357 aa), SINAC_RS06720 (WP_015244930.1, 351 aa), SINAC_RS06875 (WP_015244959.1, 319 aa), SINAC_RS07245 (WP_015245029.1, 321 aa), SINAC_RS07935 (WP_015245166.1, 349 aa), SINAC_RS08575 (WP_315851129.1, 353 aa), SINAC_RS09090 (WP_015245388.1, 316 aa), SINAC_RS09235 (WP_015245416.1, 354 aa), SINAC_RS09295 (WP_015245428.1, 409 aa), SINAC_RS12330 (WP_015245971.1, 370 aa), SINAC_RS12445 (WP_015245994.1, 365 aa), SINAC_RS12480 (WP_015246003.1, 334 aa), SINAC_RS13335 (WP_015246168.1, 385 aa), SINAC_RS13350 (WP_015246170.1, 359 aa), SINAC_RS13450 (WP_015246191.1, 307 aa), SINAC_RS14015 (WP_015246300.1, 359 aa), SINAC_RS14220 (WP_015246333.1, 344 aa), SINAC_RS15065 (WP_015246502.1, 312 aa), SINAC_RS15205 (WP_015246529.1, 336 aa), SINAC_RS15275 (WP_015246542.1, 363 aa), SINAC_RS15285 (WP_015246544.1, 314 aa), SINAC_RS15435 (WP_237722516.1, 301 aa), SINAC_RS15550 (WP_015246591.1, 320 aa), SINAC_RS15575 (WP_015246595.1, 308 aa), SINAC_RS15855 (WP_015246650.1, 359 aa), SINAC_RS16530 (WP_015246774.1, 355 aa), SINAC_RS16610 (WP_015246791.1, 341 aa), SINAC_RS16960 (WP_015246858.1, 362 aa), SINAC_RS17155 (WP_015246889.1, 360 aa), SINAC_RS17325 (WP_015246922.1, 350 aa), SINAC_RS17390 (WP_015246936.1, 325 aa), SINAC_RS17665 (WP_020465970.1, 346 aa), SINAC_RS17790 (WP_015247013.1, 362 aa), SINAC_RS17805 (WP_015247016.1, 352 aa), SINAC_RS17845 (WP_237722492.1, 250 aa), SINAC_RS17940 (WP_015247040.1, 348 aa), SINAC_RS17950 (WP_015247043.1, 348 aa), SINAC_RS18175 (WP_015247081.1, 372 aa), SINAC_RS18355 (WP_015247113.1, 344 aa), SINAC_RS18440 (WP_015247130.1, 422 aa), SINAC_RS18655 (WP_015247168.1, 360 aa), SINAC_RS18895 (WP_015247213.1, 321 aa), SINAC_RS18935 (WP_015247220.1, 352 aa), SINAC_RS18950 (WP_015247222.1, 342 aa), SINAC_RS18970 (WP_015247226.1, 334 aa), SINAC_RS18990 (WP_015247229.1, 334 aa), SINAC_RS19005 (WP_015247230.1, 336 aa), SINAC_RS19015 (WP_015247232.1, 336 aa), SINAC_RS19025 (WP_020467334.1, 365 aa), SINAC_RS19395 (WP_015247305.1, 350 aa), SINAC_RS19430 (WP_237722875.1, 383 aa), SINAC_RS19655 (WP_020467374.1, 317 aa), SINAC_RS19785 (WP_015247375.1, 363 aa), SINAC_RS20665 (WP_015247538.1, 520 aa), SINAC_RS20805 (WP_015247569.1, 366 aa), SINAC_RS21030 (WP_015247608.1, 330 aa), SINAC_RS21180 (WP_015247642.1, 330 aa), SINAC_RS21390 (WP_015247685.1, 315 aa), SINAC_RS21625 (WP_015247723.1, 304 aa), SINAC_RS21630 (WP_015247724.1, 350 aa), SINAC_RS21985 (WP_015247790.1, 365 aa), SINAC_RS22190 (WP_015247831.1, 345 aa), SINAC_RS22195 (WP_015247832.1, 350 aa), SINAC_RS22425 (WP_015247873.1, 345 aa), SINAC_RS23305 (WP_015248034.1, 366 aa), SINAC_RS23780 (WP_015248112.1, 338 aa), SINAC_RS23975 (WP_015248150.1, 338 aa), SINAC_RS24180 (WP_015248189.1, 384 aa), SINAC_RS24575 (WP_015248268.1, 355 aa), SINAC_RS24665 (WP_015248286.1, 342 aa), SINAC_RS24830 (WP_015248319.1, 336 aa), SINAC_RS25185 (WP_015248387.1, 366 aa), SINAC_RS25490 (WP_015248448.1, 362 aa), SINAC_RS25500 (WP_015248450.1, 362 aa), SINAC_RS25590 (WP_015248467.1, 349 aa), SINAC_RS26145 (WP_015248577.1, 333 aa), SINAC_RS26345 (WP_015248620.1, 341 aa), SINAC_RS26555 (WP_015248664.1, 372 aa), SINAC_RS26935 (WP_015248733.1, 360 aa), SINAC_RS27730 (WP_015248884.1, 334 aa), SINAC_RS28005 (WP_015248937.1, 347 aa), SINAC_RS28275 (WP_015248991.1, 354 aa), SINAC_RS28300 (WP_015248995.1, 361 aa), SINAC_RS28315 (WP_015248998.1, 359 aa), SINAC_RS28325 (WP_015249001.1, 363 aa), SINAC_RS29105 (WP_015249142.1, 337 aa), SINAC_RS29935 (WP_015249301.1, 318 aa), SINAC_RS30030 (WP_015249319.1, 380 aa), SINAC_RS30110 (WP_015249331.1, 329 aa), SINAC_RS30475 (WP_015249406.1, 280 aa), SINAC_RS30545 (WP_015249419.1, 354 aa), SINAC_RS30990 (WP_015249494.1, 360 aa), SINAC_RS31215 (WP_015249537.1, 311 aa), SINAC_RS31220 (WP_015249538.1, 300 aa), SINAC_RS31580 (WP_015249612.1, 401 aa), SINAC_RS31590 (WP_015249614.1, 689 aa), SINAC_RS31600 (WP_015249616.1, 547 aa), SINAC_RS31690 (WP_015249633.1, 362 aa), SINAC_RS31710 (WP_015249636.1, 372 aa), SINAC_RS31955 (WP_015249683.1, 338 aa), SINAC_RS32200 (WP_015249732.1, 362 aa), SINAC_RS32315 (WP_015249753.1, 352 aa), SINAC_RS32320 (WP_015249754.1, 333 aa), SINAC_RS32495 (WP_015249787.1, 357 aa), SINAC_RS32665 (WP_026012034.1, 412 aa), SINAC_RS33080 (WP_015249896.1, 323 aa), SINAC_RS33150 (WP_015249910.1, 360 aa), SINAC_RS33515 (WP_015249975.1, 349 aa), SINAC_RS33625 (WP_015249997.1, 338 aa), SINAC_RS34020 (WP_015250071.1, 369 aa), SINAC_RS34170 (WP_015250101.1, 324 aa), SINAC_RS34235 (WP_015250114.1, 334 aa), SINAC_RS34440 (WP_015250155.1, 326 aa), SINAC_RS34710 (WP_015250208.1, 336 aa), SINAC_RS34790 (WP_015250225.1, 345 aa), SINAC_RS34960 (WP_015250259.1, 360 aa), SINAC_RS35310 (WP_015250327.1, 319 aa), SINAC_RS35550 (WP_015250370.1, 338 aa), SINAC_RS35920 (WP_015250443.1, 370 aa), SINAC_RS36120 (WP_015250485.1, 353 aa), SINAC_RS36185 (WP_015250498.1, 347 aa), SINAC_RS36200 (WP_015250501.1, 395 aa), SINAC_RS36790 (WP_015250613.1, 344 aa), SINAC_RS36850 (WP_015250625.1, 345 aa), SINAC_RS36870 (WP_015250629.1, 326 aa), SINAC_RS36965 (WP_015250647.1, 342 aa), SINAC_RS36975 (WP_015250649.1, 329 aa), SINAC_RS36990 (WP_015250652.1, 338 aa), SINAC_RS37175 (WP_015250674.1, 358 aa), SINAC_RS37545 (WP_237722954.1, 320 aa), SINAC_RS38505 (WP_081578419.1, 333 aa), SINAC_RS38935 (WP_015247490.1, 315 aa), SINAC_RS38970 (WP_015247550.1, 318 aa)
- PilE, Type IV pilus minor pilin/pseudopilin PilE (COG4968): SINAC_RS31830 (WP_015249659.1, 163 aa), SINAC_RS31860 (WP_015249665.1, 146 aa)
- PilF, Type IV pilus assembly pilotin PilF, contains TPR repeats (COG3063): SINAC_RS01605 (WP_015243954.1, 779 aa), SINAC_RS01655 (WP_015243964.1, 258 aa), SINAC_RS04990 (WP_015244596.1, 351 aa), SINAC_RS12140 (WP_015245927.1, 1442 aa), SINAC_RS13190 (WP_015246141.1, 654 aa), SINAC_RS22995 (WP_237722853.1, 1012 aa), SINAC_RS23765 (WP_015248109.1, 1035 aa), SINAC_RS26865 (WP_015248721.1, 1440 aa), SINAC_RS32590 (WP_015249804.1, 988 aa), SINAC_RS34225 (WP_015250112.1, 381 aa)
- PilJ, PilJ domain of type IV pilus chemoreceptor PilJ (COG6004): SINAC_RS28185 (WP_015248973.1, 518 aa)
- PilT, Type IV pilus retraction ATPase PilT/PilU (COG2805): SINAC_RS16700 (WP_015246806.1, 358 aa), SINAC_RS25775 (WP_015248504.1, 383 aa), SINAC_RS31620 (WP_015249620.1, 374 aa)
- PilW, Type IV pilus minor pilin/pseudopilin PilW (COG4966): SINAC_RS31820 (WP_015249657.1, 175 aa)
Not found in this genome: EpsS (COG6003), FimT (COG4970), GspC (COG3031), GspM (COG3166), GspN (COG6001), GspS (COG6002), ComE (COG4796), PulJ (COG4795), PilO (COG3167), FimV (COG3170), PilA (COG4969), PilV (COG4967), PilX (COG4726), PilY1 (COG3419), PilX2 (COG6006), PilY2 (COG6005)

Pathway or system: Type II secretion/Type IV pili.
